Pathway: Teichoic acid biosynthesis - Loigolactobacillus backii
KEGG pathway lbt00552
Organism: Loigolactobacillus backii (Prokaryotes > Bacteria > Bacilli > Loigolactobacillus)
The steps and any description are KEGG's general ones. This genome's genes are matched to them by orthology.
Class: Metabolism > Glycan biosynthesis and metabolism

[Reactions]
CDP-choline + (FucNAc4N)1 (GalNAc)2 (Glc)1 (Rib-ol)1 (P)1 (PP-Und)1 => (Cho)1 (FucNAc4N)1 (GalNAc)2 (Glc)1 (Rib-ol)1 (P)2 (PP-Und)1. CDP-choline + G13199 <=> CMP + G13200 (R12821, EC 2.7.8.-). Catalysed by lipopolysaccharide cholinephosphotransferase: AYR52_10910, AYR52_01980.
di-trans,poly-cis-Undecaprenyl diphosphate => di-trans,poly-cis-Undecaprenyl phosphate. di-trans,poly-cis-Undecaprenyl diphosphate + H2O <=> di-trans,poly-cis-Undecaprenyl phosphate + Orthophosphate (R05627, EC 3.6.1.27). Catalysed by undecaprenyl-diphosphatase: AYR52_10385; undecaprenyl-diphosphatase: AYR52_02790.
D-Alanine + (DAG)1 (Glc)2 (GlcNAc)1 (Gro)2 (*)1 (P)2 => (Ala)1 (DAG)1 (Glc)2 (GlcNAc)1 (Gro)2 (*)1 (P)2. ATP + D-Alanine + G13185 <=> AMP + Diphosphate + G13186 (R12812, EC 6.1.1.13). Catalysed by D-alanine--poly(phosphoribitol) ligase subunit 1: AYR52_00250; membrane protein involved in D-alanine export: AYR52_00255; D-alanine transfer protein: AYR52_00265; D-alanine--poly(phosphoribitol) ligase subunit 2: AYR52_00260.
D-Alanine + (DAG)1 (Gal)2 (Glc)1 (Gro)2 (*)1 (P)2 => (Ala)1 (DAG)1 (Gal)2 (Glc)1 (Gro)2 (*)1 (P)2. ATP + D-Alanine + G13192 <=> AMP + Diphosphate + G13193 (R12904, EC 6.1.1.13). Catalysed by D-alanine--poly(phosphoribitol) ligase subunit 1: AYR52_00250; membrane protein involved in D-alanine export: AYR52_00255; D-alanine transfer protein: AYR52_00265; D-alanine--poly(phosphoribitol) ligase subunit 2: AYR52_00260.
UDP-N-acetyl-D-glucosamine + di-trans,poly-cis-Undecaprenyl phosphate => N-Acetyl-alpha-D-glucosaminyl-diphospho-ditrans,octacis-undecaprenol. UDP-N-acetyl-D-glucosamine + di-trans,poly-cis-Undecaprenyl phosphate <=> N-Acetyl-alpha-D-glucosaminyl-diphospho-ditrans,octacis-undecaprenol + UMP (R12859, EC 2.7.8.33). Catalysed by UDP-GlcNAc:undecaprenyl-phosphate/decaprenyl-phosphate GlcNAc-1-phosphate transferase: AYR52_06810.
PolyGroP-WTA + UDP-D-glucose => alpha-Glycosylated WTA. n UDP-D-glucose + PolyGroP-WTA <=> n UDP + alpha-Glycosylated WTA (R12862, EC 2.4.1.52). Catalysed by poly(glycerol-phosphate) alpha-glucosyltransferase: AYR52_00995, AYR52_01000, AYR52_10965, AYR52_09140, AYR52_09145.
D-Alanine + alpha-Glycosylated WTA => (Ala)1 (Glc)1 (GlcNAc)1 (Gro)2 (ManNAc)1 (*)1 (P)2 (PP-Und)1. ATP + D-Alanine + alpha-Glycosylated WTA <=> AMP + Diphosphate + G13180 (R12863, EC 6.1.1.13). Catalysed by D-alanine--poly(phosphoribitol) ligase subunit 1: AYR52_00250; membrane protein involved in D-alanine export: AYR52_00255; D-alanine transfer protein: AYR52_00265; D-alanine--poly(phosphoribitol) ligase subunit 2: AYR52_00260.
D-Alanine + beta-Glycosylated WTA => (Ala)1 (Glc)1 (GlcNAc)1 (Gro)1 (ManNAc)1 (Rib-ol)2 (*)1 (P)3 (PP-Und)1. ATP + D-Alanine + beta-Glycosylated WTA <=> AMP + Diphosphate + G13171 (R12867, EC 6.1.1.13). Catalysed by D-alanine--poly(phosphoribitol) ligase subunit 1: AYR52_00250; membrane protein involved in D-alanine export: AYR52_00255; D-alanine transfer protein: AYR52_00265; D-alanine--poly(phosphoribitol) ligase subunit 2: AYR52_00260.
D-Alanine + alpha-O-GlcNAcylated WTA => (Ala)1 (GlcNAc)2 (Gro)2 (ManNAc)1 (Rib-ol)1 (*)1 (P)3 (PP-Und)1. ATP + D-Alanine + alpha-O-GlcNAcylated WTA <=> AMP + Diphosphate + G13175 (R12871, EC 6.1.1.13). Catalysed by D-alanine--poly(phosphoribitol) ligase subunit 1: AYR52_00250; membrane protein involved in D-alanine export: AYR52_00255; D-alanine transfer protein: AYR52_00265; D-alanine--poly(phosphoribitol) ligase subunit 2: AYR52_00260.
D-Alanine + beta-O-GlcNAcylated WTA => (Ala)1 (GlcNAc)2 (Gro)2 (ManNAc)1 (Rib-ol)1 (*)1 (P)3 (PP-Und)1. ATP + D-Alanine + beta-O-GlcNAcylated WTA <=> AMP + Diphosphate + G13177 (R12873, EC 6.1.1.13). Catalysed by D-alanine--poly(phosphoribitol) ligase subunit 1: AYR52_00250; membrane protein involved in D-alanine export: AYR52_00255; D-alanine transfer protein: AYR52_00265; D-alanine--poly(phosphoribitol) ligase subunit 2: AYR52_00260.
D-Alanine + (GlcNAc)2 (Gro)2 (ManNAc)1 (Rib-ol)1 (*)1 (P)3 (PP-Und)1 => (Ala)1 (GlcNAc)2 (Gro)2 (ManNAc)1 (Rib-ol)1 (*)1 (P)3 (PP-Und)1. ATP + D-Alanine + G13178 <=> AMP + Diphosphate + G13179 (R12875, EC 6.1.1.13). Catalysed by D-alanine--poly(phosphoribitol) ligase subunit 1: AYR52_00250; membrane protein involved in D-alanine export: AYR52_00255; D-alanine transfer protein: AYR52_00265; D-alanine--poly(phosphoribitol) ligase subunit 2: AYR52_00260.
Phosphatidylglycerol + Glc2-DAG => GroP-Glc2DAG. Phosphatidylglycerol + Glc2-DAG <=> 1,2-Diacyl-sn-glycerol + GroP-Glc2DAG (R12900, EC 2.7.8.20). Catalysed by lipoteichoic acid synthase: AYR52_07320, AYR52_06275.
Phosphatidylglycerol + GroP-Glc2DAG => Polyglycerolphosphate lipoteichoic acid. n Phosphatidylglycerol + GroP-Glc2DAG <=> n 1,2-Diacyl-sn-glycerol + Polyglycerolphosphate lipoteichoic acid (R12901). Catalysed by lipoteichoic acid synthase: AYR52_07320, AYR52_06275.
UDP-D-glucose + 1,2-Diacyl-sn-glycerol => alpha-Glc-DAG. UDP-D-glucose + 1,2-Diacyl-sn-glycerol <=> UDP + alpha-Glc-DAG (R12902, EC 2.4.1.337). Catalysed by 1,2-diacylglycerol 3-alpha-glucosyltransferase: AYR52_07340.
UDP-D-galactose + alpha-Glc-DAG => GalGlc-DAG. UDP-D-galactose + alpha-Glc-DAG <=> UDP + GalGlc-DAG (R12903, EC 2.4.1.-). Catalysed by 1,2-diacylglycerol-3-alpha-glucose alpha-1,2-galactosyltransferase: AYR52_07335.
Phosphatidylglycerol + GroP-Gal-Glc-DAG => Polyglycerolphosphate lipoteichoic acid. n Phosphatidylglycerol + GroP-Gal-Glc-DAG <=> n 1,2-Diacyl-sn-glycerol + Polyglycerolphosphate lipoteichoic acid (R12813). Catalysed by lipoteichoic acid synthase: AYR52_07320, AYR52_06275.

[Other genes on the map]
AYR52_10840: LytR family transcriptional regulator [K01005; EC 2.7.8.-]
AYR52_02405: LytR family transcriptional regulator [K01005; EC 2.7.8.-]
AYR52_01580: hypothetical protein [K01005; EC 2.7.8.-]
